Pathway: Acarbose and validamycin biosynthesis - Anaerolinea thermophila
KEGG pathway atm00525
Organism: Anaerolinea thermophila (Prokaryotes > Bacteria > Chloroflexota > Anaerolinea)
Genes are placed on KEGG's reference pathway by orthology. The organism may not use every step.
Class: Metabolism > Biosynthesis of other secondary metabolites

[Reactions]
* D-Glucose 1-phosphate => dTDP-glucose. dTTP + D-Glucose 1-phosphate <=> Diphosphate + dTDP-glucose (R02328, EC 2.7.7.24). Catalysed by glucose-1-phosphate thymidylyltransferase: rmlA (ANT_29330), ANT_03150.
* dTDP-glucose => dTDP-4-oxo-6-deoxy-D-glucose. dTDP-glucose <=> dTDP-4-oxo-6-deoxy-D-glucose + H2O (R06513, EC 4.2.1.46). Catalysed by dTDP-glucose 4,6-dehydratase: rmlB (ANT_29340), ANT_11670.
